Membrane Metabolism in Thermus aquaticus Y51MC23
Subsystem of EMBL GEMs Thermus aquaticus Y51MC23, a genome-scale metabolic model of Thermus aquaticus Y51MC23. It holds 9 reactions.
The model file names no subsystems; reactions are grouped by the subsystem or pathway that their identifiers have in BiGG, VMH, KEGG or MetaCyc, so a group may be only a fragment of its pathway.

1. FASm220
   3 H+ + (S)-Methylmalonyl-CoA + 2 NADPH + Arachidic acid -> CO2 + CoA + H2O + 2 NADP+ + Methyl behenic acid  (cytosol)

2. FASm240
   3 H+ + (S)-Methylmalonyl-CoA + 2 NADPH + Methyl behenic acid -> CO2 + CoA + H2O + 2 NADP+ + Dimethyl lignoceric acid  (cytosol)

3. FASm260
   3 H+ + (S)-Methylmalonyl-CoA + 2 NADPH + Dimethyl lignoceric acid -> CO2 + CoA + H2O + 2 NADP+ + Tri-methyl hexacosanoate  (cytosol)

4. FASm280
   3 H+ + (S)-Methylmalonyl-CoA + 2 NADPH + Tri-methyl hexacosanoate -> CO2 + CoA + H2O + 2 NADP+ + Tetra-methyl octacosanoate  (cytosol)

5. PDIMAS
   2 H+ + 2 Tetra-methyl octacosanoate + Phthiocerol A -> 2 H2O + Phthiocerol dimycocerosate A (Mtb)  (cytosol)

6. PREPTHS
   14 H+ + 2 Malonyl-CoA + 2 (S)-Methylmalonyl-CoA + 10 NADPH + Eicosanoyl-ACP (n-C20:0) -> 2 CO2 + 4 CoA + 5 H2O + 10 NADP+ + Phthiocerol precursor bound ACP  (cytosol)

7. PREPHACPH
   H2O + Phthiocerol precursor bound ACP -> Acyl carrier protein + H+ + Phthiocerol precursor  (cytosol)

8. PHTHDLS
   H+ + Phthiocerol precursor -> CO2 + Phthiodolone  (cytosol)

9. PHTHS
   S-Adenosyl-L-methionine + NADPH + Phthiodolone -> S-Adenosyl-L-homocysteine + NADP+ + Phthiocerol A  (cytosol)